EMBL GEMs Mycobacterium wolinskyi ATCC 700010: Nucleotide Metabolism
Organism: Mycobacterium wolinskyi ATCC 700010
3 reactions and 3 genes.
The model file names no subsystems; reactions are grouped by the subsystem or pathway that their identifiers have in BiGG, VMH, KEGG or MetaCyc, so a group may be only a fragment of its pathway.

- AMP + Inorganic triphosphate ⇌ ADP + Diphosphate in the cytosol. Adenylate kinase (Inorganic triphosphate) (EC 2.7.4.3), encoded by WP_067842274.1.
- ATP + Ammonium + UTP → ADP + CTP + 2 H+ + Phosphate in the cytosol. CTP synthase  NH3 (EC 6.3.4.2), encoded by WP_067859290.1.
- H+ + H2O + 5-Methylcytosine ⇌ Ammonium + Thymine in the cytosol. 5-Methylcytosine aminohydrolase (EC 3.5.4.1), encoded by WP_085142900.1.

Genes: WP_067842274.1, WP_067859290.1, WP_085142900.1